Path2Models BMID000000142380: Fructose and mannose metabolism
Organism: uncultured Sulfuricurvum sp. RIFRC-1
11 reactions and 11 genes.
The model assigns no subsystems; reactions are grouped by the KEGG pathway of their KEGG reaction, so a group may be only a fragment of its pathway. Arrows are two-way because the pipeline did not curate directions.

1. D-fructose-1,6-bisphosphate D-glyceraldehyde-3-phosphate-lyase (glycerone-phosphate-forming) (MNXR2184_i), EC 4.1.2.13
   D-fructofuranose 1,6-bisphosphate(4-) ⇌ D-glyceraldehyde 3-phosphate + glycerone phosphate  (intracellular)
   Genes: B649_03135
   KEGG R01068, R01070

2. D-glyceraldehyde-3-phosphate aldose-ketose-isomerase (MNXR5115_i), EC 5.3.1.1
   glycerone phosphate ⇌ D-glyceraldehyde 3-phosphate  (intracellular)
   Genes: B649_01260
   KEGG R01015

3. D-Fructose 1-phosphate D-glyceraldehyde-3-phosphate-lyase (MNXR2185_i), EC 4.1.2.13
   D-glyceraldehyde + glycerone phosphate ⇌ D-fructofuranose 1-phosphate(2-)  (intracellular)
   Genes: B649_03135
   KEGG R02568

4. ATP:D-fructose-6-phosphate 1-phosphotransferase (MNXR39694_i), EC 2.7.1.11
   H(+) + D-fructofuranose 1,6-bisphosphate(4-) + ADP ⇌ ATP + beta-D-fructofuranose 6-phosphate(2-)  (intracellular)
   Genes: B649_08995 or B649_05855
   KEGG R00756, R04779

5. D-Fructose-1,6-bisphosphate 1-phosphohydrolase (MNXR39683_i), EC 3.1.3.11
   H2O + D-fructofuranose 1,6-bisphosphate(4-) ⇌ beta-D-fructofuranose 6-phosphate(2-) + phosphate  (intracellular)
   Genes: B649_05855 or B649_08995
   KEGG R00762, R04780

6. diphosphate:D-fructose-6-phosphate 1-phosphotransferase (MNXR39690_i), EC 2.7.1.90
   H(+) + D-fructofuranose 1,6-bisphosphate(4-) + phosphate ⇌ diphosphate(3-) + beta-D-fructofuranose 6-phosphate(2-)  (intracellular)
   Genes: B649_05855 or B649_08995
   KEGG R00764, R02073

7. GTP:alpha-D-mannose-1-phosphate guanylyltransferase (MNXR3412_i), EC 2.7.7.13
   H(+) + GTP + alpha-D-mannose 1-phosphate(2-) ⇌ diphosphate(3-) + GDP-alpha-D-mannose  (intracellular)
   Genes: B649_05365
   KEGG R00885

8. GDP-mannose 4,6-hydro-lyase (GDP-4-dehydro-6-deoxy-D-mannose-forming) (MNXR2783_i), EC 4.2.1.47
   H2O + GDP-4-dehydro-6-deoxy-alpha-D-mannose(2-) ⇌ GDP-alpha-D-mannose  (intracellular)
   Genes: B649_08610 or B649_09955
   KEGG R00888

9. GDP:D-mannose-1-phosphate guanylyltransferase (MNXR55693_i), EC 2.7.7.22
   H(+) + GDP-alpha-D-mannose + phosphate ⇌ H(+) + GDP(2-) + alpha-D-mannose 1-phosphate(2-)  (intracellular)
   Genes: B649_05365
   KEGG R00883

10. D-mannose 6-phosphate 1,6-phosphomutase (MNXR4351_i), EC 5.4.2.8
   alpha-D-mannose 1-phosphate(2-) ⇌ D-mannopyranose 6-phosphate(2-)  (intracellular)
   Genes: B649_05365 or B649_09805
   KEGG R01818

11. GDP-L-fucose:NADP+ 4-oxidoreductase (3,5-epimerizing) (MNXR2597_i), EC 1.1.1.271
   H(+) + GDP-4-dehydro-6-deoxy-alpha-D-mannose(2-) + NADPH ⇌ GDP-beta-L-fucose(2-) + NADP(+)  (intracellular)
   Genes: B649_08605 or B649_09960 or B649_09995
   KEGG R05692

Genes: B649_03135, B649_01260, B649_08995, B649_05855, B649_05365, B649_09805, B649_08605, B649_09960, B649_09995, B649_08610, B649_09955